Trehalose biosynthesis in Leifsonia aquatica

Class: Glycan biosynthesis. Proteins placed by automatic annotation (unreviewed entries).

Member: alpha,alpha-trehalose-phosphate synthase (UDP-forming) (EC 2.4.1.15). Genes: FHX33_000769 (A0A7W4YI37)
  D-glucose 6-phosphate + UDP-alpha-D-glucose = alpha,alpha-trehalose 6-phosphate + UDP + H(+) [RHEA:18889]
Member: trehalose-phosphatase (EC 3.1.3.12). Genes: FHX33_000770 (A0A7W4YHB5)
  alpha,alpha-trehalose 6-phosphate + H2O = alpha,alpha-trehalose + phosphate [RHEA:23420]
Other members. Genes: FHX33_002892 (A0A7W4YK35)
